One subsystem of EMBL GEMs Ensifer sojae CCBAU 05684, a genome-scale metabolic model of Ensifer sojae CCBAU 05684: 16 reactions and 10 genes.
The model file names no subsystems; reactions are grouped by the subsystem or pathway that their identifiers have in BiGG, VMH, KEGG or MetaCyc, so a group may be only a fragment of its pathway.

- L-Lysine + O2 -> CO2 + H+ + H2O + 5-Aminopentanamide in the cytosol. Lysine oxygenase (EC 1.13.12.2), no gene assigned.
- H2O + 5-Aminopentanamide -> 5-Aminopentanoate + Ammonia in the cytosol. APENTAMAH (EC 3.5.1.30), encoded by WP_034856463.1.
- 2-Oxoglutarate + 5-Aminopentanoate <-> L-Glutamate + 5-Oxopentanoate in the cytosol. 5-aminopentanoate:2-oxoglutarate aminotransferase (EC 2.6.1.48), no gene assigned.
- L-Glutamate + 2 Oxoadipate <-> 2-Oxoglutarate + L 2 Aminoadipate in the cytosol. 2 aminoadipate transaminase (EC 2.6.1.39), no gene assigned.
- 2-Oxoglutarate + D-Lysine <-> D-Glutamate + 6-Amino-2-oxohexanoate in the cytosol. D Lysine2 oxoglutarate aminotransferase, no gene assigned.
- 6-Amino-2-oxohexanoate <-> H2O + Delta1-Piperideine-2-carboxylate in the cytosol. PPD2CSPp spontaneous cyclization reaction, no gene assigned.
- H+ + NADPH + Delta1-Piperideine-2-carboxylate -> NADP+ + L-Pipecolate in the cytosol. L PipecolateNADP 2 oxidoreductase (EC 1.5.1.21), no gene assigned.
- O2 + L-Pipecolate -> H+ + Hydrogen peroxide + 2,3,4,5-Tetrahydropyridine-2-carboxylate in the cytosol. L Pipecolateoxygen 1 6 oxidoreductase (EC 1.5.3.7), encoded by WP_034851292.1.
- H+ + H2O + 2,3,4,5-Tetrahydropyridine-2-carboxylate <-> L 2 Aminoadipate 6 semialdehyde in the cytosol. AAPSAS (EC 1.2.1.31, 1.4.1.18), no gene assigned.
- H2O + NAD+ + L 2 Aminoadipate 6 semialdehyde -> 2 H+ + NADH + L 2 Aminoadipate in the cytosol. L-aminoadipate-semialdehyde dehydrogenase (NADH) (EC 1.2.1.31), encoded by WP_034852738.1.
- H2O + NAD+ + 5-Oxopentanoate -> 2 H+ + NADH + Glutarate in the cytosol. Glutarate-semialdehyde:NAD+ oxidoreductase (EC 1.2.1.20), encoded by WP_014764845.1 or WP_034851298.1 or WP_034852614.1.
- ATP + CoA + Glutarate -> ADP + Phosphate + Glutaryl-CoA in the cytosol. Glutaryl-CoA synthetase (EC 6.2.1.6), encoded by WP_034853020.1.
- FAD + H+ + Glutaryl-CoA -> Crotonoyl-CoA + CO2 + FADH2 in the cytosol. Glutaryl-CoA dehydrogenase (citosol) (EC 1.3.99.7), encoded by WP_034856324.1.
- L-Lysine <-> D-Lysine in the cytosol. Lysine racemase (EC 5.1.1.9), no gene assigned.
- H+ + 2 Oxoadipate + Lipoamide -> CO2 + S-Glutaryldihydrolipoamide in the cytosol. 2 Oxoadipatelipoamde 2 oxidoreductase decarboxylating and acceptor succinylating (EC 1.2.4.2), encoded by WP_034853023.1.
- CoA + S-Glutaryldihydrolipoamide -> Dihydrolipoamide + Glutaryl-CoA in the cytosol. Glutaryl CoAdihydrolipoamide S succinyltransferase (EC 2.3.1.61), encoded by WP_034853021.1.

Subsystem: Lysine metabolism